diethylphosphate degradation in Corynebacterium pseudopelargi
Subsystem of Corynebacterium-Pseudopelargi (paromita98/RECONSTRUCTION-OF-GENOME-SCALE-METABOLIC-MODEL), a genome-scale metabolic model of Corynebacterium pseudopelargi. It holds 5 reactions and 1 gene.

reaction | equation | compartment | EC | gene rule | PMID
Glycerone phosphate phosphohydrolase (alkaline optimum) | H2O + Glycerone-phosphate → Phosphate + Glycerone | cytosol | 3.1.3.2 | NZ_CP033898_1_267954_269054 | -
thiamin monophosphate phosphohydrolase | H2O + Thiamine phosphate → Phosphate + Thiamin | cytosol | 3.1.3.2 | NZ_CP033898_1_267954_269054 | -
4-Nitrophenyl phosphate phosphohydrolase | H2O + 4-Nitrophenyl phosphate → Phosphate + PNP | cytosol | 3.1.3.2 | NZ_CP033898_1_267954_269054 | -
2-Amino-4-hydroxy-6-(erythro-1,2,3-trihydroxypropyl) dihydropteridine triphosphate phosphohydrolase (alkaline optimum) | 3 H2O + 7,8-Dihydroneopterin 3'-triphosphate → 3 Phosphate + 2 H+ + Dihydroneopterin | cytosol | 3.1.3.2, 3.1.3.1 | NZ_CP033898_1_267954_269054 | -
alkaline phosphatase | H2O + ethylphosphate → Phosphate + Ethanol | cytosol | 3.1.3.2, 3.1.3.1 | NZ_CP033898_1_267954_269054 | -